Set: KEGG_RHAMNOGALACTURONAN_II_SPECIFIC_XYLOSYLTRANSFERASE
Species: Populus trichocarpa
Database: PlantGSEA
Description: rhamnogalacturonan II specific xylosyltransferase

Genes (2):
Potri.002G166000, Potri.014G092400
